MapMan bin: Cell wall organisation > lignin
Species: Glycine max
Database: MapMan bin assignment (PLAZA 5.0)
Identifier: 21.6
Parent bin: Cell wall organisation
Child terms with annotated genes: Cell wall organisation > lignin > monolignol biosynthesis (46); Cell wall organisation > lignin > monolignol conjugation and polymerization (28); Cell wall organisation > lignin > monolignol glycosylation and deglycosylation (7)

Cell wall organisation > lignin > monolignol biosynthesis (46):
- LOC100795858 (caffeoyl-CoA O-methyltransferase 5)
- LOC547712 (NADPH:P450 reductase)
- LOC100779260 (caffeoyl-CoA O-methyltransferase)
- LOC100779765 (probable steroid-binding protein 3)
- LOC100811080 (cytochrome P450 98A2)
- LOC100799303 (S-adenosyl-L-methionine-dependent methyltransferases superfamily protein)
- LOC100811247 (caffeoyl-CoA O-methyltransferase)
- LOC100785661 (caffeoylshikimate esterase)
- LOC100789028 (membrane-associated progesterone-binding protein 4)
- IMT1 (myo-inositol-O-methyltransferase)
- CCR (cinnamoyl-CoA reductase)
- LOC100780914 (membrane steroid-binding protein 1)
- LOC100777636 (caffeic acid 3-O-methyltransferase)
- LOC100783842 (membrane steroid-binding protein 2)
- LOC100800640 (NADPH--cytochrome P450 reductase 1)
- LOC100781568 (NADPH--cytochrome P450 reductase)
- Glyma.02G214700
- LOC100793538 (cytochrome P450 84A1-like)
- LOC100800911 (probable caffeoyl-CoA O-methyltransferase At4g26220)
- LOC100815844 (NADPH--cytochrome P450 reductase 2)
- LOC100789070 (bifunctional dihydroflavonol 4-reductase/flavanone 4-reductase-like)
- LOC100804892 (probable cinnamyl alcohol dehydrogenase)
- LOC100788825 (membrane steroid-binding protein 1)
- Glyma.08G104000
- LOC100806525 (caffeic acid 3-O-methyltransferase)
- LOC100813350 (flavonoid 3',5'-methyltransferase)
- LOC100820075 (shikimate O-hydroxycinnamoyltransferase)
- CYP98A2 (cytochrome P450 98A2)
- LOC100780516 (probable caffeoyl-CoA O-methyltransferase At4g26220)
- OMT5 (anthocyanin 3'-O-methyltransferase)
- LOC100798676 (NADPH--cytochrome P450 reductase)
- LOC100791779 (membrane steroid-binding protein 1)
- LOC100777558 (probable cinnamyl alcohol dehydrogenase)
- LOC100783430 (cytochrome P450 84A1-like)
- LOC100807452 (membrane steroid-binding protein 1)
- LOC100811528 (cinnamoyl-CoA reductase 1)
- LOC100795229 (probable caffeoyl-CoA O-methyltransferase At4g26220)
- LOC100801923 (shikimate O-hydroxycinnamoyltransferase)
- LOC100500657 (putative caffeoyl-CoA 3-O-methyltransferase)
- LOC100807448 (cytochrome P450 84A1)
- LOC100813061 (probable steroid-binding protein 3)
- LOC100799994 (cinnamoyl-CoA reductase 1)
- SOMT-9 (O-methyltransferase SOMT-9)
- LOC100806561 (shikimate O-hydroxycinnamoyltransferase)
- LOC100786670 (membrane-associated progesterone-binding protein 4)
- LOC100780100 (caffeic acid 3-O-methyltransferase-like)

Cell wall organisation > lignin > monolignol conjugation and polymerization (28):
LOC100806257, LOC100783768, LOC100796779, LOC100798416, LOC100811833, LOC100797234, LOC100775771, LOC102660391, LOC100795932, LOC100799138, LOC100806074, LOC100810993, LOC100811534, LOC102667724, LOC100811204, LOC100810663, LOC100779825, LOC100785096, LOC100782018, LOC100786722, LOC100792688, LOC100775228, LOC100813570, LOC100783128, LOC100777925,
LOC100795020, LOC100788562, LOC100777733

Cell wall organisation > lignin > monolignol glycosylation and deglycosylation (7):
Glyma.12G222900, LOC100812929, LOC100814004, LOC100807186, Glyma.15G106000, LOC100810985, LOC100811526
